Valine, leucine and isoleucine biosynthesis in unclassified Clostridiales Family XIII. Incertae Sedis (metagenomic species pangenome msp_0776)
Subsystem of Gut microbiome atlas model msp_0776, a genome-scale metabolic model of unclassified Clostridiales Family XIII. Incertae Sedis (metagenomic species pangenome msp_0776). It holds 13 reactions.
The model file names no subsystems; reactions are grouped by the subsystem or pathway that their identifiers have in BiGG, VMH, KEGG or MetaCyc, so a group may be only a fragment of its pathway.

1. rxn00735, EC 1.1.1.85
   NADH + CO2 + 2-Oxobutyrate <-> NAD + D-erythro-3-Methylmalate  (cytosol)

2. rxn02751
   H2O + Citraconate <-> D-erythro-3-Methylmalate  (cytosol)

3. 3-Carboxy-3-hydroxy-4-methylpentanoate 3-methyl-2-oxobutanoate-lyase (rxn00902), EC 2.3.3.13, 4.1.3.12
   H2O + Acetyl-CoA + 3-Methyl-2-oxobutanoate -> CoA + H+ + 2-Isopropylmalate  (cytosol)

4. 2-Isopropylmalate hydro-lyase (rxn02789), EC 4.2.1.33
   2-Isopropylmalate <-> H2O + 2-Isopropylmaleate  (cytosol)

5. 3-Isopropylmalate hydro-lyase (rxn02811), EC 4.2.1.33
   3-Isopropylmalate <-> H2O + 2-Isopropylmaleate  (cytosol)

6. (R)-2-Methylmalate hydro-lyase (rxn02749), EC 4.2.1.35
   D-Citramalate <-> H2O + Citraconate  (cytosol)

7. 3-Isopropylmalate:NAD+ oxidoreductase (rxn03062), EC 1.1.1.85
   NAD + 3-Isopropylmalate <-> NADH + H+ + 2-isopropyl-3-oxosuccinate  (cytosol)

8. (R)-2,3-Dihydroxy-3-methylbutanoate:NADP+ oxidoreductase (rxn03068), EC 1.1.1.86
   NADPH + H+ + 2-Oxo-3-hydroxyisovalerate -> NADP + 2,3-Dihydroxy-isovalerate  (cytosol)

9. 2-aceto-2-hydroxybutanoate synthase (rxn08043), EC 4.1.3.18
   Pyruvate + H+ + 2-Oxobutyrate -> CO2 + 2-Aceto-2-hydroxybutanoate  (cytosol)

10. (S)-2-Aceto-2-hydroxybutanoate:NADP+ oxidoreductase (isomerizing) (rxn03436), EC 1.1.1.86, 5.4.99.3
   2-Aceto-2-hydroxybutanoate <-> (R)-3-Hydroxy-3-methyl-2-oxopentanoate  (cytosol)

11. (R)-2,3-Dihydroxy-3-methylpentanoate:NADP+ oxidoreductase (rxn03435), EC 1.1.1.86
   NADPH + H+ + (R)-3-Hydroxy-3-methyl-2-oxopentanoate -> NADP + 2,3-Dihydroxy-3-methylvalerate  (cytosol)

12. (R)-2,3-Dihydroxy-3-methylpentanoate hydro-lyase (rxn03437), EC 4.2.1.9
   2,3-Dihydroxy-3-methylvalerate -> H2O + 3MOP  (cytosol)

13. L-Isoleucine:NAD+ oxidoreductase(deaminating) (rxn01573), EC 1.4.1.9
   NADH + NH3 + H+ + 3MOP -> H2O + NAD + L-Isoleucine  (cytosol)